Organism: Amborella trichopoda. PlantSEED functional roles with their genes and reactions; genes were assigned by protein similarity to curated Arabidopsis enzymes.

Phenylalanine ammonia-lyase (EC 4.3.1.24)
  genes: evm_27.model.AmTr_v1.0_scaffold00024.177, evm_27.model.AmTr_v1.0_scaffold00024.181, evm_27.model.AmTr_v1.0_scaffold00032.129, evm_27.model.AmTr_v1.0_scaffold00148.59, evm_27.model.AmTr_v1.0_scaffold00024.178
  L-Phenylalanine <=> NH3 + (E)-Cinnamate
  L-Tyrosine => NH3 + 4-Coumarate
Trans-cinnamate 4-monooxygenase (EC 1.14.13.11)
  genes: evm_27.model.AmTr_v1.0_scaffold00077.91, evm_27.model.AmTr_v1.0_scaffold00025.258
  NADPH + O2 + H+ + (E)-Cinnamate => H2O + NADP + 4-Coumarate
Ferulate-5-hydroxylase (EC 1.14.13.-)
  genes: evm_27.model.AmTr_v1.0_scaffold00001.452
  NADPH + O2 + H+ + Ferulaldehyde => H2O + NADP + 5-Hydroxyconiferaldehyde
  NADPH + O2 + H+ + Ferulate => H2O + NADP + 5-Hydroxyferulate
Coniferyl-aldehyde dehydrogenase (EC 1.2.1.68)
  genes: evm_27.model.AmTr_v1.0_scaffold00078.194
  H2O + NADP + Sinapaldehyde => NADPH + 2 H+ + Sinapate
  H2O + NAD + Ferulaldehyde <=> NADH + 2 H+ + Ferulate
  H2O + NADP + Ferulaldehyde <=> NADPH + 2 H+ + Ferulate

PlantSEED subsystem: Phenylpropanoids general biosynthesis.
Class: Cell wall
MetaCyc pathways covered: ferulate and sinapate biosynthesis; trans-cinnamoyl-CoA biosynthesis; phenylpropanoid biosynthesis, initial reactions